Tetrahydrofolate biosynthesis in Marixanthomonas ophiurae

Class: Cofactor biosynthesis. Proteins placed by automatic annotation (unreviewed entries).

Sub-pathway: 2-amino-4-hydroxy-6-hydroxymethyl-7,8-dihydropteridine diphosphate from 7,8-dihydroneopterin triphosphate
Step 3 of 4: dihydroneopterin aldolase (EC 4.1.2.25). Genes: folB (DZ858_03725, A0A3E1QAR3)
  7,8-dihydroneopterin = 6-hydroxymethyl-7,8-dihydropterin + glycolaldehyde [RHEA:10540]

Sub-pathway: 5,6,7,8-tetrahydrofolate from 7,8-dihydrofolate
Step 1 of 1: dihydrofolate reductase (EC 1.5.1.3). Genes: DZ858_06515 (A0A3E1QC61)
  (6S)-5,6,7,8-tetrahydrofolate + NADP(+) = 7,8-dihydrofolate + NADPH + H(+) [RHEA:15009]

Not placed at a step:
Other members. Genes: folK (DZ858_06225, A0A3E1QEG0)
